Organism: Tetracentron sinense. Proteins placed by automatic annotation (unreviewed entries).

Sub-pathway: D-glyceraldehyde 3-phosphate and glycerone phosphate from D-glucose
Step 1 of 4: hexokinase (EC 2.7.1.1). Genes: HHK36_031883 (A0A834Y8V1), HHK36_025552 (A0A834YKN7), HHK36_006234 (A0A834ZH31), HHK36_021698 (A0A835DAW3), HHK36_014236 (A0A835DEZ7)
  a D-hexose + ATP = a D-hexose 6-phosphate + ADP + H(+) [RHEA:22740]
  D-fructose + ATP = D-fructose 6-phosphate + ADP + H(+) [RHEA:16125]
Step 2 of 4: glucose-6-phosphate isomerase (EC 5.3.1.9). Genes: pgi (HHK36_003933, A0A834ZPM4), pgi (HHK36_002470, A0A835DND2)
  alpha-D-glucose 6-phosphate = beta-D-fructose 6-phosphate [RHEA:11816]
Step 3 of 4: diphosphate--fructose-6-phosphate 1-phosphotransferase (EC 2.7.1.90). Genes: PFP-BETA (HHK36_003312, A0A834ZSA4), PFP-BETA (HHK36_002146, A0A834ZXN6)
  beta-D-fructose 6-phosphate + diphosphate = beta-D-fructose 1,6-bisphosphate + phosphate + H(+) [RHEA:13613]
Step 3 of 4: 6-phosphofructokinase (EC 2.7.1.11). Genes: PFK (HHK36_029776, A0A834YE65), HHK36_024019 (A0A834YR78), PFK (HHK36_014218, A0A834Z7M5), PFK (HHK36_009572, A0A834ZBY1), PFK (HHK36_025572, A0A835D3P4), HHK36_006244 (A0A835DP11)
  beta-D-fructose 6-phosphate + ATP = beta-D-fructose 1,6-bisphosphate + ADP + H(+) [RHEA:16109]
Step 4 of 4: fructose-bisphosphate aldolase (EC 4.1.2.13). Genes: HHK36_031260 (A0A834Y7Z0), HHK36_030008 (A0A834YCP9), HHK36_024595 (A0A834YJ80), HHK36_019295 (A0A834YTL8), HHK36_019291 (A0A834YVZ4), HHK36_019296 (A0A834YX44), HHK36_010229 (A0A834ZH58), HHK36_018072 (A0A835DA00), HHK36_019290 (A0A835DCM3), HHK36_016804 (A0A835DF10), HHK36_011329 (A0A835DH43), HHK36_005867 (A0A835DMQ6), HHK36_008593 (A0A835DNH6)
  beta-D-fructose 1,6-bisphosphate = D-glyceraldehyde 3-phosphate + dihydroxyacetone phosphate [RHEA:14729]

Sub-pathway: pyruvate from D-glyceraldehyde 3-phosphate
Step 3 of 5: phosphoglycerate mutase (2,3-diphosphoglycerate-dependent) (EC 5.4.2.11); phosphoglycerate mutase (2,3-diphosphoglycerate-independent) (EC 5.4.2.12). Genes: HHK36_033369 (A0A834Y5Z4), HHK36_018706 (A0A835DAK1)
  (2R)-2-phosphoglycerate = (2R)-3-phosphoglycerate [RHEA:15901]
Step 5 of 5: pyruvate kinase (EC 2.7.1.40). Genes: HHK36_030272 (A0A834YAX3), HHK36_028545 (A0A834YBK0), HHK36_011293 (A0A834YBM7), HHK36_026813 (A0A834YLF2), HHK36_022645 (A0A834YTE3), HHK36_018099 (A0A834Z0U6), HHK36_001241 (A0A834ZWZ4), HHK36_030303 (A0A835CYK4), HHK36_031079 (A0A835CZB1), HHK36_033389 (A0A835CZK1), HHK36_030302 (A0A835D0I1), HHK36_029075 (A0A835D434), HHK36_019270 (A0A835D9W6), HHK36_017544 (A0A835DC00), HHK36_016727 (A0A835DEY2), HHK36_006533 (A0A835DP89)
  pyruvate + ATP = phosphoenolpyruvate + ADP + H(+) [RHEA:18157]

Not placed at a step:
Other members. Genes: HHK36_031508 (A0A834Y718), HHK36_029130 (A0A834YCQ5), HHK36_028508 (A0A834YHF5), HHK36_028754 (A0A834YHZ0), HHK36_018085 (A0A834YY72), HHK36_016746 (A0A834Z5U8), HHK36_008644 (A0A834ZGQ1), PFP-ALPHA (HHK36_010517, A0A834ZHM6), HHK36_007028 (A0A834ZLX8), HHK36_003437 (A0A834ZP25), HHK36_001027 (A0A834ZT85), HHK36_031355 (A0A835D1M8), HHK36_031218 (A0A835D2B5), HHK36_019709 (A0A835D9U8), HHK36_017821 (A0A835DA97), HHK36_010810 (A0A835DGT1), PFP-ALPHA (HHK36_008851, A0A835DNR0)

Pathway: glycolysis (carbohydrate degradation) in Tetracentron sinense.
